A KEGG organism pathway
Organism: Cedecea neteri SSMD04 (Prokaryotes > Bacteria > Enterobacteria > Cedecea)
Projected from a reference pathway through KEGG orthologs, so not all of it need apply to this organism.

## Genes
- JT31_22630: hypothetical protein [K13287]
- JT31_22620: type III secretion system protein [K13285]

The pathway described above: Bacterial invasion of epithelial cells - Cedecea neteri SSMD04
KEGG pathway cnt05100
Class: Human Diseases > Infectious disease: bacterial
